Organism: Setaria viridis
Source: MapMan bin assignment (PLAZA 5.0)

Genes assigned to this bin (1):
- LOC117852684 (uncharacterized LOC117852684)

MapMan bin: Protein homeostasis > ubiquitin-proteasome system > ubiquitin-fold protein conjugation > SUMO conjugation (sumoylation) > SUMO chain-forming-ligase E4 enzyme (PIAL)
Identifier: 19.2.2.2.5
Parent bin: Protein homeostasis > ubiquitin-proteasome system > ubiquitin-fold protein conjugation > SUMO conjugation (sumoylation)
